Organism: Homo sapiens
Modification: phosphorylation
Evidence: text mining, prediction, high-throughput screens or automatic expansion of pathway diagrams; not curated as such by hand; the effect may be indirect

Proteins and sites reported downstream:
- IRF3: Ser396 [Sparser; PMID 29786074]

Upstream protein: TICAM2
Protein name: TIR domain-containing adapter molecule 2